Glutamate metabolism in Rhodoferax antarcticus DSM 24876
Subsystem of EMBL GEMs Rhodoferax antarcticus DSM 24876, a genome-scale metabolic model of Rhodoferax antarcticus DSM 24876. It holds 4 reactions and 5 genes.
The model file names no subsystems; reactions are grouped by the subsystem or pathway that their identifiers have in BiGG, VMH, KEGG or MetaCyc, so a group may be only a fragment of its pathway.

1. Glutamine synthetase (GLNS), EC 6.3.1.2
   ATP + L-Glutamate + Ammonium -> ADP + L-Glutamine + H+ + Phosphate  (cytosol)
   Genes: WP_075586584.1 or WP_075587390.1

2. Glutamate synthase (NADPH) (GLUSy), EC 1.4.1.13
   2-Oxoglutarate + L-Glutamine + H+ + NADPH -> 2 L-Glutamate + NADP+  (cytosol)
   Genes: WP_075584873.1 and WP_075584874.1

3. Glutamate dehydrogenase  NAD (GLUDxi), EC 1.4.1.4
   L-Glutamate + H2O + NAD+ -> 2-Oxoglutarate + H+ + NADH + Ammonium  (cytosol)
   Genes: WP_075585213.1

4. Glutamate dehydrogenase (NADP) (GLUDy), EC 1.4.1.4
   L-Glutamate + H2O + NADP+ <-> 2-Oxoglutarate + H+ + NADPH + Ammonium  (cytosol)
   Genes: WP_075585213.1

Genes: WP_075586584.1, WP_075587390.1, WP_075585213.1, WP_075584873.1, WP_075584874.1